Pathway: Pentose and glucuronate interconversions - Aeromicrobium wangtongii
KEGG pathway awn00040
Organism: Aeromicrobium wangtongii (Prokaryotes > Bacteria > Actinomycetota > Aeromicrobium)
Projected from a reference pathway through KEGG orthologs, so not all of it need apply to this organism.
Class: Metabolism > Carbohydrate metabolism

## Reactions
UDP-glucose <=> UDP-glucuronate. UDP-glucose + H2O + 2 NAD+ <=> UDP-glucuronate + 2 NADH + 2 H+ (R00286, EC 1.1.1.22). Catalysed by UDPglucose 6-dehydrogenase: NQV15_00605.
D-Xylulose <=> D-Xylulose 5-phosphate. ATP + D-Xylulose <=> ADP + D-Xylulose 5-phosphate (R01639, EC 2.7.1.17). Catalysed by xylulokinase: xylB (NQV15_08260).
D-Glucose 1-phosphate => UDP-glucose. UTP + D-Glucose 1-phosphate <=> Diphosphate + UDP-glucose (R00289, EC 2.7.7.9). Catalysed by UTP--glucose-1-phosphate uridylyltransferase: NQV15_03145.
D-Xylose <=> D-Xylulose (R01432, EC 5.3.1.5). Catalysed by xylose isomerase: xylA (NQV15_08255).
Xylitol => D-Xylose. Xylitol + Oxygen <=> D-Xylose + Hydrogen peroxide (R07152, EC 1.1.3.41). Catalysed by alditol oxidase: NQV15_04300.
D-Ribulose 5-phosphate <=> D-Xylulose 5-phosphate (R01529, EC 5.1.3.1). Catalysed by ribulose-phosphate 3-epimerase: rpe (NQV15_09995).
D-Ribitol 5-phosphate <=> D-Ribulose 5-phosphate. D-Ribitol 5-phosphate + NADP+ <=> D-Ribulose 5-phosphate + NADPH + H+ (R01525, EC 1.1.1.405). Catalysed by ribitol-5-phosphate 2-dehydrogenase (NADP+) / D-ribitol-5-phosphate cytidylyltransferase: NQV15_05630.
D-Ribulose <=> D-Ribulose 5-phosphate. ATP + D-Ribulose <=> ADP + D-Ribulose 5-phosphate (R01526, EC 2.7.1.16). Catalysed by L-ribulokinase: araB (NQV15_00245).
L-Arabinose <=> L-Ribulose (R01761, EC 5.3.1.4). Catalysed by L-arabinose isomerase: araA (NQV15_00255).
L-Ribulose <=> L-Ribulose 5-phosphate. ATP + L-Ribulose <=> ADP + L-Ribulose 5-phosphate (R02439, EC 2.7.1.16). Catalysed by L-ribulokinase: araB.
L-Ribulose 5-phosphate <=> D-Xylulose 5-phosphate (R05850, EC 5.1.3.4). Catalysed by L-ribulose-5-phosphate 4-epimerase: NQV15_00250.
D-Ribitol 5-phosphate <=> CDP-ribitol. CTP + D-Ribitol 5-phosphate <=> Diphosphate + CDP-ribitol (R02921, EC 2.7.7.40). Catalysed by ribitol-5-phosphate 2-dehydrogenase (NADP+) / D-ribitol-5-phosphate cytidylyltransferase: NQV15_05630.
